RNA homeostasis > mRNA degradation > Exosome RNA surveillance complex > TRAMP nucleolar regulation complex
Solanum tuberosum, MapMan bin assignment (Mercator4 v7, UniTato)

Identifier: 16.1.4.4
Parent bin: RNA homeostasis > mRNA degradation > Exosome RNA surveillance complex
Child terms with annotated genes: RNA homeostasis > mRNA degradation > Exosome RNA surveillance complex > TRAMP nucleolar regulation complex > RNA helicase component *(MTR4) (1); RNA homeostasis > mRNA degradation > Exosome RNA surveillance complex > TRAMP nucleolar regulation complex > nucleotidyl transferase component *(TRL) (1)

RNA homeostasis > mRNA degradation > Exosome RNA surveillance complex > TRAMP nucleolar regulation complex > RNA helicase component *(MTR4) (1):
Soltu.DM.01G042070

RNA homeostasis > mRNA degradation > Exosome RNA surveillance complex > TRAMP nucleolar regulation complex > nucleotidyl transferase component *(TRL) (1):
Soltu.DM.10G002330
